TRNA-queuosine biosynthesis in Thiohalorhabdus denitrificans

Class: tRNA modification. Proteins placed by automatic annotation (unreviewed entries).

Member: preQ1 synthase (EC 1.7.1.13). Genes: queF (SAMN05661077_1757, A0A0N8PNH1)
  7-aminomethyl-7-carbaguanine + 2 NADP(+) = 7-cyano-7-carbaguanine + 2 NADPH + 3 H(+) [RHEA:13409]
Member: tRNA-guanosine(34) preQ1 transglycosylase (EC 2.4.2.29). Genes: tgt (SAMN05661077_1770, A0A0P9C8Z4)
  7-aminomethyl-7-carbaguanine + guanosine(34) in tRNA = 7-aminomethyl-7-carbaguanosine(34) in tRNA + guanine [RHEA:24104]
Member: S-adenosylmethionine:tRNA ribosyltransferase-isomerase (EC 2.4.99.17). Genes: queA (SAMN05661077_1771, A0A0P9CXE7)
  7-aminomethyl-7-carbaguanosine(34) in tRNA + S-adenosyl-L-methionine = epoxyqueuosine(34) in tRNA + adenine + L-methionine + 2 H(+) [RHEA:32155]
Member: epoxyqueuosine reductase (EC 1.17.99.6). Genes: queG (SAMN05661077_1763, A0A0P9CQG6)
  epoxyqueuosine(34) in tRNA + AH2 = queuosine(34) in tRNA + A + H2O [RHEA:32159]
